Organism: Physcomitrium patens
Source: MapMan bin assignment (MapMan store resource 542)

Genes assigned to this bin (1):
- pp3c11_26590v3.1

MapMan bin: Protein translocation > nucleus > nuclear pore complex (NPC) > outer ring > scaffold nucleoporin (NUP160)
Identifier: 23.5.1.1.1
Parent bin: Protein translocation > nucleus > nuclear pore complex (NPC) > outer ring
